Mismatch repair - Mesoplasma tabanidae
KEGG pathway mtab03430
Organism: Mesoplasma tabanidae (Prokaryotes > Bacteria > Mycoplasmatota > Mesoplasma)
Derived from the reference map by orthology, which does not show that the pathway is active here.
Class: Genetic Information Processing > Replication and repair

[Genes]
* ligA (MTABA_v1c01660): DNA ligase (NAD+) [K01972; EC 6.5.1.2]
* dnaE (MTABA_v1c06320): DNA polymerase III subunit alpha [K02337; EC 2.7.7.7]
* dnaN (MTABA_v1c00020): DNA polymerase III subunit beta [K02338; EC 2.7.7.7]
* holA (MTABA_v1c04120): DNA polymerase III subunit delta [K02340; EC 2.7.7.7]
* holB (MTABA_v1c07270): DNA polymerase III subunit delta' [K02341; EC 2.7.7.7]
* dnaX (MTABA_v1c07300): DNA polymerase III subunit gamma/tau [K02343; EC 2.7.7.7]
* ssb (MTABA_v1c00840): single-strand DNA-binding protein [K03111]
* xseA (MTABA_v1c03670): exodeoxyribonuclease VII large subunit [K03601; EC 3.1.11.6]
* xseB (MTABA_v1c03660): exodeoxyribonuclease VII small subunit [K03602; EC 3.1.11.6]
* pcrA (MTABA_v1c06180): ATP-dependent DNA helicase UvrD/PcrA/SRS2 [K03657; EC 5.6.2.4]
* polC (MTABA_v1c03020): DNA polymerase III subunit alpha, Gram-positive type [K03763; EC 2.7.7.7]
